XMP biosynthesis via de novo pathway in Natronogracilivirga saccharolytica

Class: Purine metabolism. Proteins placed by automatic annotation (unreviewed entries).

Sub-pathway: XMP from IMP
Step 1 of 1: IMP dehydrogenase (EC 1.1.1.205). Genes: guaB (NATSA_06795, A0A8J7RMC0)
  IMP + NAD(+) + H2O = XMP + NADH + H(+) [RHEA:11708]
